External stimuli response > symbiont > symbiosis signalling pathway > CCaMK-IPD3 kinase complex
Physcomitrium patens, MapMan bin assignment (PLAZA 5.0)

Identifier: 26.10.1.5
Parent bin: External stimuli response > symbiont > symbiosis signalling pathway
Child terms with annotated genes: External stimuli response > symbiont > symbiosis signalling pathway > CCaMK-IPD3 kinase complex > component CCaMK (2); External stimuli response > symbiont > symbiosis signalling pathway > CCaMK-IPD3 kinase complex > component IPD3/CYCLOPS (1)

External stimuli response > symbiont > symbiosis signalling pathway > CCaMK-IPD3 kinase complex > component CCaMK (2):
LOC112274473, LOC112272685

External stimuli response > symbiont > symbiosis signalling pathway > CCaMK-IPD3 kinase complex > component IPD3/CYCLOPS (1):
- LOC112275876 (protein CYCLOPS)
